Peptidoglycan recycling in Paraburkholderia polaris

Class: Cell wall biogenesis. Proteins placed by automatic annotation (unreviewed entries).

Member: anhydro-N-acetylmuramic acid kinase (EC 2.7.1.170). Genes: anmK (HHL24_09600, A0A848ICB8)
  1,6-anhydro-N-acetyl-beta-muramate + ATP + H2O = N-acetyl-D-muramate 6-phosphate + ADP + H(+) [RHEA:24952]
Member: UDP-N-acetylmuramate L-alanyl-gamma-D-glutamyl-meso-2,6-diaminoheptanedioate ligase (EC 6.3.2.45). Genes: mpl (HHL24_31345, A0A848IR86)
  UDP-N-acetyl-alpha-D-muramate + L-alanyl-gamma-D-glutamyl-meso-2,6-diaminopimelate + ATP = UDP-N-acetyl-alpha-D-muramoyl-L-alanyl-gamma-D-glutamyl-meso-2,6-diaminopimelate + ADP + phosphate + H(+) [RHEA:29563]
Other members. Genes: nagZ (HHL24_12195, A0A848IAW7)
